AMP biosynthesis via de novo pathway in Hansenula ciferrii

Class: Purine metabolism. Proteins placed by automatic annotation (unreviewed entries).

Sub-pathway: AMP from IMP
Step 1 of 2: adenylosuccinate synthase (EC 6.3.4.4). Genes: BN7_1366 (K0KI42)
  IMP + L-aspartate + GTP = N(6)-(1,2-dicarboxyethyl)-AMP + GDP + phosphate + 2 H(+) [RHEA:15753]
Step 2 of 2: adenylosuccinate lyase (EC 4.3.2.2). Genes: BN7_6100 (K0KWU1)
  N(6)-(1,2-dicarboxyethyl)-AMP = fumarate + AMP [RHEA:16853]
  (2S)-2-[5-amino-1-(5-phospho-beta-D-ribosyl)imidazole-4-carboxamido]succinate = 5-amino-1-(5-phospho-beta-D-ribosyl)imidazole-4-carboxamide + fumarate [RHEA:23920]
